A KEGG organism pathway
Organism: Bradymonas sediminis (Prokaryotes > Bacteria > Deltaproteobacteria > Bradymonas)
Derived from the reference map by orthology, which does not show that the pathway is active here.
Only part of this genome's gene assignments is listed here.

Reaction sequence 1:
1. Acetyl-CoA <=> Acetyl phosphate. Acetyl-CoA + Orthophosphate <=> CoA + Acetyl phosphate (R00230, EC 2.3.1.8). Catalysed by phosphate acetyltransferase: DN745_02145.
2. Acetyl phosphate <=> Acetate. ATP + Acetate <=> ADP + Acetyl phosphate (R00315, EC 2.7.2.1). Catalysed by acetate kinase: DN745_16865.

Reaction sequence 2 (genes listed for only part of it):
1. Acetyl-CoA => Pyruvate. Reaction R01196 or R10866.
2. Pyruvate => Phosphoenolpyruvate. Reaction R00199 or R00206.
3. Phosphoenolpyruvate => Oxaloacetate. Orthophosphate + Oxaloacetate <=> H2O + Phosphoenolpyruvate + CO2 (R00345, EC 4.1.1.31). Catalysed by phosphoenolpyruvate carboxylase: DN745_14030.
4. Oxaloacetate => (S)-Malate. (S)-Malate + NAD+ <=> Oxaloacetate + NADH + H+ (R00342, EC 1.1.1.37). Catalysed by malate dehydrogenase: DN745_00380.
5. (S)-Malate <=> Fumarate. (S)-Malate <=> Fumarate + H2O (R01082, EC 4.2.1.2). Catalysed by fumarate hydratase, class II: fumC (DN745_12095).
6. Fumarate <=> Succinate. Quinone + Succinate <=> Hydroquinone + Fumarate (R02164, EC 1.3.5.1). Catalysed by succinate dehydrogenase flavoprotein subunit: DN745_13905; succinate dehydrogenase iron-sulfur subunit: DN745_13900; succinate dehydrogenase cytochrome b subunit: DN745_13910.
7. Succinate => Succinyl-CoA. ATP + Succinate + CoA <=> ADP + Orthophosphate + Succinyl-CoA (R00405, EC 6.2.1.5). Catalysed by succinyl-CoA synthetase alpha subunit: DN745_07390; succinyl-CoA synthetase beta subunit: DN745_07385.
8. Succinyl-CoA => 2-Oxoglutarate. Reaction R01197.
9. 2-Oxoglutarate => Isocitrate. Isocitrate + NADP+ <=> 2-Oxoglutarate + CO2 + NADPH + H+ (R00267, EC 1.1.1.42). Catalysed by isocitrate dehydrogenase: DN745_12525.
10. Isocitrate => cis-Aconitate. Isocitrate <=> cis-Aconitate + H2O (R01900, EC 4.2.1.3). Catalysed by aconitate hydratase: DN745_13540, acnA (DN745_15595).
11. cis-Aconitate => Citrate. Citrate <=> cis-Aconitate + H2O (R01325, EC 4.2.1.3). Catalysed by aconitate hydratase: DN745_13540, acnA.
12. Citrate => (3S)-Citryl-CoA. Reaction R01322.
13. (3S)-Citryl-CoA => Oxaloacetate + Acetyl-CoA. Reaction R00354.

Further reactions:
  Acetyl-CoA => Malonyl-CoA. ATP + Acetyl-CoA + HCO3- <=> ADP + Orthophosphate + Malonyl-CoA (R00742, EC 6.4.1.2). Catalysed by acetyl-CoA carboxylase, biotin carboxylase subunit: accC (DN745_00285).
  (S)-Methylmalonyl-CoA => (R)-Methylmalonyl-CoA. (R)-Methylmalonyl-CoA <=> (S)-Methylmalonyl-CoA (R02765, EC 5.1.99.1). Catalysed by methylmalonyl-CoA/ethylmalonyl-CoA epimerase: mce (DN745_12850).
  (R)-Methylmalonyl-CoA <=> Succinyl-CoA (R00833, EC 5.4.99.2). Catalysed by methylmalonyl-CoA mutase, N-terminal domain: DN745_00275; methylmalonyl-CoA mutase, C-terminal domain: DN745_03745.
  Acetoacetyl-CoA => Acetyl-CoA. 2 Acetyl-CoA <=> CoA + Acetoacetyl-CoA (R00238, EC 2.3.1.9). Catalysed by acetyl-CoA C-acetyltransferase: DN745_11560.
  10-Formyltetrahydrofolate => 5,10-Methenyltetrahydrofolate. 5,10-Methenyltetrahydrofolate + H2O <=> 10-Formyltetrahydrofolate + H+ (R01655, EC 3.5.4.9). Catalysed by methylenetetrahydrofolate dehydrogenase (NADP+) / methenyltetrahydrofolate cyclohydrolase: DN745_08330.
  5,10-Methenyltetrahydrofolate => 5,10-Methylenetetrahydrofolate. 5,10-Methylenetetrahydrofolate + NADP+ <=> 5,10-Methenyltetrahydrofolate + NADPH (R01220, EC 1.5.1.5). Catalysed by methylenetetrahydrofolate dehydrogenase (NADP+) / methenyltetrahydrofolate cyclohydrolase: DN745_08330.
  Acetate => Acetyl-CoA. ATP + Acetate + CoA <=> AMP + Diphosphate + Acetyl-CoA (R00235, EC 6.2.1.1). Catalysed by acetyl-CoA synthetase: acs (DN745_18585).

The pathway described above: Carbon fixation pathways in prokaryotes - Bradymonas sediminis
KEGG pathway bsed00720
Class: Metabolism > Energy metabolism

Modules complete in this genome:
  Phosphate acetyltransferase-acetate kinase pathway, acetyl-CoA => acetate (M00579)
